# Vesicle trafficking > post-Golgi trafficking > vesicle tethering > GARP/EARP complexes > EARP-specific component Syndetin-like

Organism: Lupinus albus
Source: MapMan bin assignment (PLAZA 5.0)

Genes assigned to this bin (2):
- Lalb_Chr19g0136831
- Lalb_Chr01g0004661

Identifier: 22.3.4.8.5
Parent bin: Vesicle trafficking > post-Golgi trafficking > vesicle tethering > GARP/EARP complexes
